Organism: Tarenaya hassleriana
Source: MapMan bin assignment (PLAZA 5.0)

Genes assigned to this bin (1):
- THA.LOC104816448

MapMan bin: Multi-process regulation > Programmed Cell Death (PCD) system > CPR5-CKI signalling pathway > cyclin-dependent kinase inhibitor (SIM)
Identifier: 27.2.9.2
Parent bin: Multi-process regulation > Programmed Cell Death (PCD) system > CPR5-CKI signalling pathway
